# Flagellar assembly - Pseudomonas inefficax
KEGG pathway pix02040
Organism: Pseudomonas inefficax (Prokaryotes > Bacteria > other Gammaproteobacteria > Pseudomonas)
The steps and any description are KEGG's general ones. This genome's genes are matched to them by orthology.
Only part of this genome's gene assignments is listed here.
Class: Cellular Processes > Cell motility

[Genes]
- flgA (RIN61_03975): flagellar basal body P-ring formation protein FlgA [K02386]
- flgB (RIN61_03960): flagellar basal-body rod protein FlgB [K02387]
- flgC (RIN61_03955): flagellar basal-body rod protein FlgC [K02388]
- flgD (RIN61_03950): flagellar basal-body rod modification protein FlgD [K02389]
- flgE (RIN61_03945): flagellar hook protein FlgE [K02390]
- flgF (RIN61_03935): flagellar basal-body rod protein FlgF [K02391]
- flgG (RIN61_03930): flagellar basal-body rod protein FlgG [K02392]
- flgH (RIN61_03925): flagellar L-ring protein FlgH [K02393]
- flgJ (RIN61_03915): peptidoglycan hydrolase FlgJ [K02395]
- flgK (RIN61_03910): flagellar hook-associated protein 1 [K02396]
- flgM (RIN61_03980): negative regulator of flagellin synthesis FlgM [K02398]
- flhA (RIN61_03715): flagellar biosynthesis protein FlhA [K02400]
- flhB (RIN61_03720): flagellar biosynthesis protein FlhB [K02401]
- fliA (RIN61_03700): RNA polymerase sigma factor FliA [K02405]
- RIN61_03850: flagellin domain-containing protein [K02406]
- fliD (RIN61_03840): flagellar hook-associated protein 2 [K02407]
- fliE (RIN61_03805): flagellar hook-basal body complex protein FliE [K02408]
- fliF (RIN61_03800): flagellar M-ring protein FliF [K02409]
- fliG (RIN61_03795): flagellar motor switch protein FliG [K02410]
- fliH (RIN61_03790): flagellar assembly protein FliH [K02411]
- fliI (RIN61_03785): flagellum-specific ATP synthase [K02412; EC 7.4.2.8]
- fliJ (RIN61_03780): flagellar protein FliJ [K02413]
- fliL (RIN61_03755): flagellar basal body-associated protein FliL [K02415]
- fliM (RIN61_03750): flagellar motor switch protein FliM [K02416]
- fliN (RIN61_03745): flagellar motor switch protein FliN [K02417]
- fliO (RIN61_03740): flagellar protein FliO/FliZ [K02418]
- fliP (RIN61_03735): flagellar biosynthesis protein FliP [K02419]
- fliQ (RIN61_03730): flagellar biosynthesis protein FliQ [K02420]
- fliR (RIN61_03725): flagellar biosynthesis protein FliR [K02421]
- fliS (RIN61_03835): flagellar secretion chaperone FliS [K02422]
- RIN61_03675: flagellar motor protein [K02556]
- motD (RIN61_03670): chemotaxis protein MotB [K02557]
- motB (RIN61_09250): chemotaxis protein MotB [K02557]
- rpoD (RIN61_13765): RNA polymerase primary sigma factor [K03086]
- fleQ (RIN61_03825): sigma-54 dependent transcriptional regulator, flagellar regulatory protein [K10941]
